MapMan bin: Carbohydrate metabolism > oxidative pentose phosphate pathway > non-oxidative phase > ribose 5-phosphate isomerase
Species: Triticum dicoccoides
Database: MapMan bin assignment (PLAZA 5.0)
Identifier: 3.9.2.1
Parent bin: Carbohydrate metabolism > oxidative pentose phosphate pathway > non-oxidative phase

Genes assigned to this bin (2):
- TRIDC2AG031760
- TRIDC6AG007950
